bisabolene biosynthesis (engineered) in Dictyota dichotoma
Subsystem of 16bestgem Dictyota dichotoma MALE, a genome-scale metabolic model of Dictyota dichotoma. It holds 3 reactions and 33 genes.

1. Isopentenyl-diphosphate delta3-delta2-isomerase
   3-methylbut-3-en-1-yl diphosphate <=> prenyl diphosphate  (cytosol)
   Genes: (D_dichotoma_M_contig1709_4832_1) or (D_dichotoma_M_contig4212_13688_1) or (D_dichotoma_M_contig1709_4831_1 and D_dichotoma_M_contig1709_4832_1)

2. prenyltransferase
   prenyl diphosphate + 3-methylbut-3-en-1-yl diphosphate => geranyl diphosphate + diphosphate  (cytosol)
   Genes: (D_dichotoma_M_contig159_4090_1) or (D_dichotoma_M_contig2267_7598_1) or (D_dichotoma_M_contig555_16241_1) or (D_dichotoma_M_contig4212_13688_1) or (D_dichotoma_M_contig1585_4064_1) or (D_dichotoma_M_contig1115_986_1 and D_dichotoma_M_contig361_12161_1) or (D_dichotoma_M_contig389_12853_1 and D_dichotoma_M_contig1483_3472_1) or (D_dichotoma_M_contig784_18673_1 and D_dichotoma_M_contig774_18603_1 and D_dichotoma_M_contig1382_2831_1 and D_dichotoma_M_contig784_18672_1) or (D_dichotoma_M_contig421_13682_1) or (D_dichotoma_M_contig282_9742_1) or (D_dichotoma_M_contig669_17603_1) or (D_dichotoma_M_contig3769_12550_1) or (D_dichotoma_M_contig1382_2831_1) or (D_dichotoma_M_contig615_17043_1) or (D_dichotoma_M_contig3791_12600_1) or (D_dichotoma_M_contig2334_7915_1) or (D_dichotoma_M_contig22_7331_1) or (D_dichotoma_M_contig774_18603_1) or (D_dichotoma_M_contig389_12853_1) or (D_dichotoma_M_contig686_17739_1) or (D_dichotoma_M_contig404_13263_1) or (D_dichotoma_M_contig1301_2344_1) or (D_dichotoma_M_contig598_16830_1) or (D_dichotoma_M_contig23_7771_1) or (D_dichotoma_M_contig313_10831_1) or (D_dichotoma_M_contig42_13633_1) or (D_dichotoma_M_contig2706_9351_1) or (D_dichotoma_M_contig3237_11171_1) or (D_dichotoma_M_contig361_12162_1)

3. Geranyl-diphosphate:isopentenyl-diphosphate geranyltrans-transferase
   geranyl diphosphate + 3-methylbut-3-en-1-yl diphosphate => (2E,6E)-farnesyl diphosphate + diphosphate  (cytosol)
   Genes: (D_dichotoma_M_contig1585_4064_1) or (D_dichotoma_M_contig3791_12600_1) or (D_dichotoma_M_contig615_17043_1) or (D_dichotoma_M_contig1115_986_1 and D_dichotoma_M_contig361_12161_1) or (D_dichotoma_M_contig361_12162_1)

Genes: D_dichotoma_M_contig1585_4064_1, D_dichotoma_M_contig3791_12600_1, D_dichotoma_M_contig615_17043_1, D_dichotoma_M_contig1115_986_1, D_dichotoma_M_contig361_12161_1, D_dichotoma_M_contig361_12162_1, D_dichotoma_M_contig159_4090_1, D_dichotoma_M_contig2267_7598_1, D_dichotoma_M_contig555_16241_1, D_dichotoma_M_contig4212_13688_1, D_dichotoma_M_contig389_12853_1, D_dichotoma_M_contig1483_3472_1, D_dichotoma_M_contig784_18673_1, D_dichotoma_M_contig774_18603_1, D_dichotoma_M_contig1382_2831_1, D_dichotoma_M_contig784_18672_1, D_dichotoma_M_contig421_13682_1, D_dichotoma_M_contig282_9742_1, D_dichotoma_M_contig669_17603_1, D_dichotoma_M_contig3769_12550_1, D_dichotoma_M_contig2334_7915_1, D_dichotoma_M_contig22_7331_1, D_dichotoma_M_contig686_17739_1, D_dichotoma_M_contig404_13263_1, D_dichotoma_M_contig1301_2344_1, D_dichotoma_M_contig598_16830_1, D_dichotoma_M_contig23_7771_1, D_dichotoma_M_contig313_10831_1, D_dichotoma_M_contig42_13633_1, D_dichotoma_M_contig2706_9351_1, D_dichotoma_M_contig3237_11171_1, D_dichotoma_M_contig1709_4832_1, D_dichotoma_M_contig1709_4831_1